Aromatic amino acid biosynthesis in Acetomicrobium mobile DSM 13181

Genome GCF_000266925.1 (Synergistota); 16 of 23 orthologous groups present.

- AroGA, 3-deoxy-D-arabino-heptulosonate 7-phosphate (DAHP) synthase (COG2876; EC 2.5.1.54): ANAMO_RS09765 (WP_014807786.1, 347 aa)
- AroB, 3-dehydroquinate synthetase (COG0337; EC 4.2.3.4): ANAMO_RS09785 (WP_014807790.1, 555 aa)
- AroD, 3-dehydroquinate dehydratase (COG0710; EC 4.2.1.10): ANAMO_RS06375 (WP_014807132.1, 260 aa)
- AroE, Shikimate 5-dehydrogenase (COG0169; EC 1.1.1.25): ANAMO_RS06355 (WP_014807128.1, 290 aa)
- AroK, Shikimate kinase (COG0703; EC 2.7.1.71): ANAMO_RS09785 (WP_014807790.1, 555 aa)
- AroA, 5-enolpyruvylshikimate-3-phosphate synthase (COG0128; EC 2.5.1.19): ANAMO_RS09775 (WP_014807788.1, 435 aa)
- AroC, Chorismate synthase (COG0082; EC 4.2.3.5): ANAMO_RS09780 (WP_014807789.1, 389 aa)
- PheA, Chorismate mutase (COG1605; EC 5.4.99.5): ANAMO_RS09790 (WP_014807791.1, 358 aa)
- PheA2, Prephenate dehydratase (COG0077; EC 4.2.1.51): ANAMO_RS09790 (WP_014807791.1, 358 aa)
- TyrA, Prephenate dehydrogenase (COG0287; EC 1.3.1.12): ANAMO_RS09770 (WP_014807787.1, 289 aa)
- TrpE, Anthranilate/para-aminobenzoate synthases component I (COG0147): ANAMO_RS08895 (WP_014807616.1, 461 aa)
- TrpD, Anthranilate phosphoribosyltransferase glycosyltransferase domain (COG0547; EC 2.4.2.18): ANAMO_RS08900 (WP_014807617.1, 341 aa)
- TrpF, Phosphoribosylanthranilate isomerase (COG0135; EC 5.3.1.24): ANAMO_RS08910 (WP_014807619.1, 208 aa)
- TrpC, Indole-3-glycerol phosphate synthase (COG0134; EC 4.1.1.48): ANAMO_RS08905 (WP_014807618.1, 249 aa)
- TrpA, Tryptophan synthase alpha chain (COG0159; EC 4.2.1.20): ANAMO_RS08920 (WP_014807621.1, 262 aa)
- TrpB, Tryptophan synthase beta chain (COG0133; EC 4.2.1.20): ANAMO_RS08915 (WP_014807620.1, 394 aa)
Not found in this genome: AroG1 (COG0722), AroG2 (COG3200), AroQ (COG0757), AroK2 (COG1685), AroH (COG4401), PabA (COG0512), TrpB2 (COG1350)
